Regulon: Eucgr.H02312 targets
Species: Eucalyptus grandis
Database: PlantRegMap
Method: promoter scan with the factor's binding motif, no further support

Genes with the motif in their promoter (225):
Eucgr.D02322, Eucgr.I01670, Eucgr.B03499, Eucgr.C00765, Eucgr.K03425, Eucgr.I01450, Eucgr.C00731, Eucgr.H03499, Eucgr.L00088, Eucgr.B02159, Eucgr.I01745, Eucgr.H03285, Eucgr.K02930, Eucgr.A00270, Eucgr.I01561, Eucgr.H00353, Eucgr.K01232, Eucgr.J01232, Eucgr.L01070, Eucgr.H01084, Eucgr.G00497, Eucgr.H02222, Eucgr.F02979, Eucgr.F01958, Eucgr.J01873,
Eucgr.E02406, Eucgr.G01489, Eucgr.F02612, Eucgr.A00970, Eucgr.E04174, Eucgr.L01868, Eucgr.K00721, Eucgr.J02585, Eucgr.F02197, Eucgr.E00339, Eucgr.F03865, Eucgr.B01129, Eucgr.C03852, Eucgr.H03412, Eucgr.J03124, Eucgr.C02353, Eucgr.K01373, Eucgr.G02920, Eucgr.I02304, Eucgr.B00046, Eucgr.G01724, Eucgr.L02005, Eucgr.H04955, Eucgr.F02192, Eucgr.C04248,
Eucgr.J02091, Eucgr.E00783, Eucgr.D01627, Eucgr.F01305, Eucgr.F00389, Eucgr.B01683, Eucgr.K01045, Eucgr.A02268, Eucgr.E02464, Eucgr.A02603, Eucgr.K02694, Eucgr.D01781, Eucgr.B03309, Eucgr.E00533, Eucgr.I01848, Eucgr.K00406, Eucgr.B00068, Eucgr.C02392, Eucgr.L03473, Eucgr.L00213, Eucgr.H00930, Eucgr.J00375, Eucgr.F00184, Eucgr.K02032, Eucgr.C02547,
Eucgr.C02479, Eucgr.H03439, Eucgr.E04006, Eucgr.B03283, Eucgr.F03803, Eucgr.J01358, Eucgr.D02056, Eucgr.H00889, Eucgr.K02480, Eucgr.E01913, Eucgr.K02961, Eucgr.D00055, Eucgr.K03300, Eucgr.C01406, Eucgr.D01117, Eucgr.G01271, Eucgr.C00747, Eucgr.H03027, Eucgr.I00888, Eucgr.K01236, Eucgr.A01093, Eucgr.I02571, Eucgr.H01511, Eucgr.B01251, Eucgr.E00299,
Eucgr.G02167, Eucgr.K02644, Eucgr.B01390, Eucgr.A01570, Eucgr.J00696, Eucgr.K02671, Eucgr.H01440, Eucgr.B00632, Eucgr.L00161, Eucgr.G02951, Eucgr.F02398, Eucgr.K01094, Eucgr.D02551, Eucgr.A01413, Eucgr.H00916, Eucgr.E02646, Eucgr.F04375, Eucgr.B02140, Eucgr.K02122, Eucgr.C02329, Eucgr.G03054, Eucgr.D01211, Eucgr.B01080, Eucgr.F03488, Eucgr.H02855,
Eucgr.B03427, Eucgr.I02416, Eucgr.I02103, Eucgr.L01320, Eucgr.C02953, Eucgr.F02061, Eucgr.L01000, Eucgr.G03182, Eucgr.E01304, Eucgr.A00691, Eucgr.I01421, Eucgr.L02762, Eucgr.D01174, Eucgr.C02177, Eucgr.H04629, Eucgr.C02736, Eucgr.K02670, Eucgr.E01370, Eucgr.E01292, Eucgr.I00652, Eucgr.E01627, Eucgr.J00557, Eucgr.C04241, Eucgr.J01868, Eucgr.H00165,
Eucgr.D02040, Eucgr.G00196, Eucgr.D00430, Eucgr.H04532, Eucgr.I00214, Eucgr.K02365, Eucgr.C00278, Eucgr.L00360, Eucgr.F00192, Eucgr.H00194, Eucgr.G02475, Eucgr.D00772, Eucgr.H00336, Eucgr.B03816, Eucgr.C02105, Eucgr.C00729, Eucgr.A01075, Eucgr.K01089, Eucgr.K02099, Eucgr.E03363, Eucgr.F01858, Eucgr.B02325, Eucgr.E03207, Eucgr.C00926, Eucgr.F03887,
Eucgr.D02487, Eucgr.F00379, Eucgr.G02407, Eucgr.E03424, Eucgr.K00877, Eucgr.L01197, Eucgr.E00553, Eucgr.J02500, Eucgr.K01233, Eucgr.G03041, Eucgr.B02633, Eucgr.A02031, Eucgr.B03153, Eucgr.E04182, Eucgr.L03513, Eucgr.F03049, Eucgr.H00349, Eucgr.B01495, Eucgr.F01093, Eucgr.H03164, Eucgr.J02888, Eucgr.D02364, Eucgr.C01147, Eucgr.F02524, Eucgr.D00237,
Eucgr.F02743, Eucgr.G03144, Eucgr.B03055, Eucgr.H01980, Eucgr.F01101, Eucgr.A02930, Eucgr.F00615, Eucgr.F01048, Eucgr.L01911, Eucgr.C02446, Eucgr.F02971, Eucgr.L00876, Eucgr.B02816, Eucgr.H00809, Eucgr.G01291, Eucgr.G03181, Eucgr.K02156, Eucgr.I01603, Eucgr.A01534, Eucgr.H02448, Eucgr.E03032, Eucgr.F03938, Eucgr.A01900, Eucgr.B01128, Eucgr.I02382
